Pathway: Thiamine metabolism - Acropora millepora
KEGG pathway amil00730
Organism: Acropora millepora (Eukaryotes > Animals > other Eumetazoa > Cnidarians)
Derived from the reference map by orthology, which does not show that the pathway is active here.
Class: Metabolism > Metabolism of cofactors and vitamins

Reactions:
Thiamin monophosphate => Thiamine. Thiamin monophosphate + H2O <=> Thiamine + Orthophosphate (R02135, EC 3.1.3.1, 3.1.3.100, 3.1.3.2). Catalysed by alkaline phosphatase: 114961952, 114961954, 114969342, 114977612; low molecular weight phosphotyrosine protein phosphatase: 114971569; thiamine phosphate phosphatase / amino-HMP aminohydrolase: 114959288.
Thiamine => Thiamin diphosphate. ATP + Thiamine <=> AMP + Thiamin diphosphate (R00619, EC 2.7.6.2). Catalysed by thiamine pyrophosphokinase: 114971578.
5-(2-Hydroxyethyl)-4-methylthiazole => 4-Methyl-5-(2-phosphooxyethyl)thiazole. ATP + 5-(2-Hydroxyethyl)-4-methylthiazole <=> ADP + 4-Methyl-5-(2-phosphooxyethyl)thiazole (R04448, EC 2.7.1.50). Catalysed by hydroxyethylthiazole kinase: 114947925, 122947944.
Thiamin diphosphate => Thiamin monophosphate. Thiamin diphosphate + H2O <=> Thiamin monophosphate + Orthophosphate (R00615, EC 3.6.1.15). Catalysed by nucleoside-triphosphatase: 114955573.
Thiamin diphosphate => Thiamin triphosphate. Thiamin diphosphate + ADP <=> Thiamin triphosphate + AMP (R11319, EC 2.7.4.3). Catalysed by adenylate kinase: 114947491, 114950996, 114968926.
4-Amino-5-aminomethyl-2-methylpyrimidine => 4-Amino-5-hydroxymethyl-2-methylpyrimidine. 4-Amino-5-aminomethyl-2-methylpyrimidine + H2O <=> 4-Amino-5-hydroxymethyl-2-methylpyrimidine + Ammonia (R09993, EC 3.5.99.-). Catalysed by thiamine phosphate phosphatase / amino-HMP aminohydrolase: 114959288.
[Enzyme]-cysteine + L-Cysteine => [Enzyme]-S-sulfanylcysteine. [Enzyme]-cysteine + L-Cysteine <=> [Enzyme]-S-sulfanylcysteine + L-Alanine (R07460, EC 2.8.1.7). Catalysed by cysteine desulfurase: 114954151.
